Membrane Lipid Metabolism in Aerococcus suis DSM 21500
Subsystem of EMBL GEMs Aerococcus suis DSM 21500, a genome-scale metabolic model of Aerococcus suis DSM 21500. It holds 11 reactions and 1 gene.
The model file names no subsystems; reactions are grouped by the subsystem or pathway that their identifiers have in BiGG, VMH, KEGG or MetaCyc, so a group may be only a fragment of its pathway.

1. Acetyl-CoA C-acyltransferase (decanoyl-CoA) (r), EC 2.3.1.9
   3-Oxododecanoyl-CoA + CoA -> Acetyl-CoA + Decanoyl-CoA (n-C10:0CoA)  (cytosol)
   Genes: WP_084097875.1

2. Acetyl-CoA C-acetyltransferase, EC 2.3.1.9
   2 Acetyl-CoA <-> Acetoacetyl-CoA + CoA  (cytosol)
   Genes: WP_084097875.1

3. Acetyl-CoA C-acyltransferase (butanoyl-CoA) (r), EC 2.3.1.9
   Acetyl-CoA + Butanoyl-CoA <-> 3-Oxohexanoyl-CoA + CoA  (cytosol)
   Genes: WP_084097875.1

4. Acetyl-CoA C-acyltransferase (hexanoyl-CoA) (r), EC 2.3.1.9
   Acetyl-CoA + Hexanoyl-CoA (n-C6:0CoA) <-> 3-Oxooctanoyl-CoA + CoA  (cytosol)
   Genes: WP_084097875.1

5. Acetyl-CoA C-acyltransferase (octanoyl-CoA) (r), EC 2.3.1.9
   Acetyl-CoA + Octanoyl-CoA (n-C8:0CoA) <-> 3-Oxodecanoyl-CoA + CoA  (cytosol)
   Genes: WP_084097875.1

6. Acetyl-CoA C-acyltransferase (dodecanoyl-CoA) (r), EC 2.3.1.9
   Acetyl-CoA + Dodecanoyl-CoA (n-C12:0CoA) <-> 3-Oxotetradecanoyl-CoA + CoA  (cytosol)
   Genes: WP_084097875.1

7. Acetyl-CoA C-acyltransferase (tetradecanoyl-CoA) (r), EC 2.3.1.9
   Acetyl-CoA + Tetradecanoyl-CoA (n-C14:0CoA) <-> 3-Oxohexadecanoyl-CoA + CoA  (cytosol)
   Genes: WP_084097875.1

8. Acetyl-CoA acyltransferase (hexadecanoyl-CoA), (r)
   3-Oxooctadecanoyl-CoA + CoA <-> Acetyl-CoA + Palmitoyl-CoA (n-C16:0CoA)  (cytosol)
   Genes: WP_084097875.1

9. Acetyl-CoA carboxylase, EC 6.4.1.2
   Acetyl-CoA + ATP + Bicarbonate -> ADP + H+ + Malonyl-CoA + Phosphate  (cytosol)

10. Malonyl-CoA-ACP transacylase, EC 2.3.1.86
   Acyl carrier protein + Malonyl-CoA <-> CoA + Malonyl-[acyl-carrier protein]  (cytosol)

11. Acyl-CoA dehydrogenase (decanoyl-CoA), EC 1.3.99.3
   Decanoyl-CoA (n-C10:0CoA) + FAD <-> Trans-Dec-2-enoyl-CoA + FADH2  (cytosol)